Organism: Physcomitrium patens
Source: MapMan bin assignment (PLAZA 5.0)

Synthase (2):
LOC112288402 LOC112274025

MapMan bin: Lipid metabolism > glycerolipid biosynthesis > betaine lipid
Identifier: 5.2.9
Parent bin: Lipid metabolism > glycerolipid biosynthesis
Child terms with annotated genes: Lipid metabolism > glycerolipid biosynthesis > betaine lipid > betaine lipid synthase (2)
